One subsystem of 157792.3 (emmamglass/ProbioticsAndWomensHealth), a genome-scale metabolic model of Halopseudomonas xiamenensis: 6 reactions and 18 genes.
The model file names no subsystems; reactions are grouped by the subsystem or pathway that their identifiers have in BiGG, VMH, KEGG or MetaCyc, so a group may be only a fragment of its pathway.
Identifiers like pbm:CL52_10355 are KEGG genes, often of other species, which seem to stand in for this genome's matching genes.

- 1,4-Androstadiene-3,17-dione + NADH + O2 + H+ => 9alpha-Hydroxyandrosta-1,4-diene-3,17-dione + H2O + NAD in the cytosol. Androsta-1,4-Diene-3,17-Dione,Nadh:Oxygen Oxidoreductase (9Alpha-Hydroxylating) (EC 1.14.13.142), encoded by pbm:CL52_10355 or samy:DB32_002248 or mgi:Mflv_2468 or pput:L483_14105.
- 3-HSA + O2 + FMNH2 => 3,4-Dihydroxy-9,10-secoandrosta-1,3,5(10)-triene-9,17-dione + H2O + FMN in the cytosol. 3-Hydroxy-9,10-Secoandrosta-1,3,5(10)-Triene-9,17-Dione,Fmnh2:Oxygen Oxidoreductase (EC 1.14.14.12), encoded by pen:PSEEN2748 or ppsy:AOC04_07845 or psil:PMA3_11745 or cuh:BJN34_36040 or stre:GZL_08548 or pcq:PcP3B5_25640 or gru:GCWB2_04185 or pset:THL1_4158.
- 3,4-Dihydroxy-9,10-secoandrosta-1,3,5(10)-triene-9,17-dione + O2 => 3-Hydroxy-5,9,17-trioxo-4,5:9,10-disecoandrosta-1(10),2-dien-4-oate + H+ in the cytosol. 3,4-Dihydroxy-9,10-Secoandrosta-1,3,5(10)-Triene-9,17-Dione:Oxygen 4,5-Oxidoreductase (Decyclizing) (EC 1.13.11.25), encoded by thu:AC731_008515.
- H2O + 3-Hydroxy-5,9,17-trioxo-4,5:9,10-disecoandrosta-1(10),2-dien-4-oate => 3-[(3aS,4S,7aS)-7a-methyl-1,5-dioxo-octahydro-1H-inden-4-yl]propanoate + (2Z,4Z)-2-hydroxyhexa-2,4-dienoate + H+ in the cytosol. 4,5:9,10-Diseco-3-Hydroxy-5,9,17-Trioxoandrosta-1(10),2-Diene-4-Oate Hydrolase ( (2Z,4Z)-2-Hydroxyhexa-2,4-Dienoate-Forming) (EC 3.7.1.17), encoded by png:PNIG_a1077.
- Epiandrosterone + NAD <=> Androstanedione + NADH + H+ in the cytosol. epiandrosterone:NAD+ oxidoreductase (EC 1.1.1.51), encoded by sdf:ACG33_10715 or nov:TQ38_022035 or kna:B0W47_14495 or thu:AC731_008840.
- NAD + DHA <=> 5-Androstene-3,17-dione + NADH + H+ in the cytosol. Dehydroepiandrosterone:Nad+ Oxidoreductase (EC 1.1.1.145, 1.1.1.51), encoded by sdf:ACG33_10715 or nov:TQ38_022035 or kna:B0W47_14495 or thu:AC731_008840.

Genes: pbm:CL52_10355, samy:DB32_002248, mgi:Mflv_2468, pput:L483_14105, pen:PSEEN2748, ppsy:AOC04_07845, psil:PMA3_11745, cuh:BJN34_36040, stre:GZL_08548, pcq:PcP3B5_25640, gru:GCWB2_04185, pset:THL1_4158, sdf:ACG33_10715, nov:TQ38_022035, kna:B0W47_14495, thu:AC731_008840, thu:AC731_008515, png:PNIG_a1077

Subsystem: Steroid degradation